Organism: Adonisia turfae CCMR0081. Proteins placed by automatic annotation (unreviewed entries).

Other members. Genes: DXZ20_22085 (A0A6M0RR92)

Pathway: UDP-alpha-D-xylose biosynthesis (nucleotide-sugar biosynthesis) in Adonisia turfae CCMR0081.
